L-methionine biosynthesis via salvage pathway in Heterobasidion irregulare TC 32-1

Class: Amino-acid biosynthesis. Proteins placed by automatic annotation (unreviewed entries).

Sub-pathway: S-methyl-5-thio-alpha-D-ribose 1-phosphate from S-methyl-5'-thioadenosine (phosphorylase route)
Step 1 of 1: S-methyl-5'-thioadenosine phosphorylase (EC 2.4.2.28). Genes: HETIRDRAFT_382512 (W4KGB5)
  S-methyl-5'-thioadenosine + phosphate = 5-(methylsulfanyl)-alpha-D-ribose 1-phosphate + adenine [RHEA:11852]

Sub-pathway: L-methionine from S-methyl-5-thio-alpha-D-ribose 1-phosphate
Step 1 of 6: S-methyl-5-thioribose-1-phosphate isomerase (EC 5.3.1.23). Genes: MRI1 (HETIRDRAFT_440508, W4K4X3)
  5-(methylsulfanyl)-alpha-D-ribose 1-phosphate = 5-(methylsulfanyl)-D-ribulose 1-phosphate [RHEA:19989]
Step 5 of 6: acireductone dioxygenase (Ni(2+)-requiring) (EC 1.13.11.53); acireductone dioxygenase (Fe(2+)-requiring) (EC 1.13.11.54). Genes: ADI1 (HETIRDRAFT_440456, W4K6M6)
  1,2-dihydroxy-5-(methylsulfanyl)pent-1-en-3-one + O2 = 3-(methylsulfanyl)propanoate + CO + formate + 2 H(+) [RHEA:14161]
  1,2-dihydroxy-5-(methylsulfanyl)pent-1-en-3-one + O2 = 4-methylsulfanyl-2-oxobutanoate + formate + 2 H(+) [RHEA:24504]
Step 5 of 6: acireductone dioxygenase (Fe(2+)-requiring) (EC 1.13.11.54); acireductone dioxygenase (Ni(2+)-requiring) (EC 1.13.11.53). Genes: ADI1 (HETIRDRAFT_460795, W4JTP1)
  1,2-dihydroxy-5-(methylsulfanyl)pent-1-en-3-one + O2 = 4-methylsulfanyl-2-oxobutanoate + formate + 2 H(+) [RHEA:24504]
  1,2-dihydroxy-5-(methylsulfanyl)pent-1-en-3-one + O2 = 3-(methylsulfanyl)propanoate + CO + formate + 2 H(+) [RHEA:14161]
